Oxidative phosphorylation - Trichoplax adhaerens (placozoan)
KEGG pathway tad00190
Organism: Trichoplax adhaerens (placozoan) (Eukaryotes > Animals > other Eumetazoa > Placozoans)
The steps and any description are KEGG's general ones. This genome's genes are matched to them by orthology.
Class: Metabolism > Energy metabolism

[Reactions]
* Succinate + Quinone => Fumarate + Hydroquinone. Quinone + Succinate <=> Hydroquinone + Fumarate (R02164, EC 1.3.5.1). Catalysed by succinate dehydrogenase (ubiquinone) flavoprotein subunit: TRIADDRAFT_38520; succinate dehydrogenase (ubiquinone) iron-sulfur subunit: TRIADDRAFT_63313; succinate dehydrogenase (ubiquinone) cytochrome b560 subunit: TRIADDRAFT_63107; succinate dehydrogenase (ubiquinone) membrane anchor subunit: TRIADDRAFT_55207.
* Ubiquinone + NADH + H+ => Ubiquinol + NAD+. Ubiquinone + NADH + H+ + 4 H+ <=> Ubiquinol + NAD+ + 4 H+ (R11945, EC 7.1.1.2). Catalysed by NADH-ubiquinone oxidoreductase chain 1: ND1 (TradoM_p19); NADH-ubiquinone oxidoreductase chain 2: ND2 (TradoM_p10); NADH-ubiquinone oxidoreductase chain 3: ND3 (TradoM_p20); NADH-ubiquinone oxidoreductase chain 4: ND4 (TradoM_p14); NADH-ubiquinone oxidoreductase chain 4L: ND4L (TradoM_p18); NADH-ubiquinone oxidoreductase chain 5: ND5 (TradoM_p08); NADH dehydrogenase (ubiquinone) Fe-S protein 2: TRIADDRAFT_49563; NADH dehydrogenase (ubiquinone) Fe-S protein 3: TRIADDRAFT_52564; NADH dehydrogenase (ubiquinone) Fe-S protein 7: TRIADDRAFT_22918; NADH dehydrogenase (ubiquinone) flavoprotein 1: TRIADDRAFT_28664; NADH dehydrogenase (ubiquinone) flavoprotein 2: TRIADDRAFT_24589.
* Ubiquinone + Succinate <=> Ubiquinol + Fumarate (R13223, EC 1.3.5.1). Catalysed by succinate dehydrogenase (ubiquinone) flavoprotein subunit: TRIADDRAFT_38520; succinate dehydrogenase (ubiquinone) iron-sulfur subunit: TRIADDRAFT_63313.

[Other genes on the map]
* TRIADDRAFT_22290: hypothetical protein [K03937]
* TRIADDRAFT_17646: hypothetical protein [K03939]
* TRIADDRAFT_8840: hypothetical protein [K03946]
* TRIADDRAFT_56939: hypothetical protein [K03949]
* TRIADDRAFT_60386: hypothetical protein [K03950]
* TRIADDRAFT_64063: expressed hypothetical protein [K03951]
* TRIADDRAFT_7491: expressed hypothetical protein [K03952]
* TRIADDRAFT_63506: expressed hypothetical protein [K03953]
* TRIADDRAFT_53995: hypothetical protein [K03954]
* TRIADDRAFT_35520: expressed hypothetical protein [K03955]
* TRIADDRAFT_58155: hypothetical protein [K03956]
* TRIADDRAFT_56942: hypothetical protein [K11352]
* TRIADDRAFT_54658: hypothetical protein [K11353]
* TRIADDRAFT_8916: expressed hypothetical protein [K03963]
* TRIADDRAFT_63737: expressed hypothetical protein [K03964]
* TRIADDRAFT_8831: hypothetical protein [K03965]
* TRIADDRAFT_53964: hypothetical protein [K03966]
* TRIADDRAFT_2088: hypothetical protein [K03885; EC 1.6.5.9]
* TRIADDRAFT_24746: hypothetical protein [K00411; EC 7.1.1.8]
* CYTB (TradoM_p17): cytochrome b [K00412]
* TRIADDRAFT_37081: expressed hypothetical protein [K00413]
* TRIADDRAFT_53663: hypothetical protein [K00415]
* TRIADDRAFT_63457: expressed hypothetical protein [K00416]
* TRIADDRAFT_63961: expressed hypothetical protein [K00417]
* TRIADDRAFT_64359: expressed hypothetical protein [K00418]
* TRIADDRAFT_34046: hypothetical protein [K02257; EC 2.5.1.141]
* COX3 (TradoM_p07): cytochrome c oxidase subunit III [K02262]
* COX1 (TradoM_p06): cytochrome c oxidase subunit I [K02256; EC 7.1.1.9]
* COX2 (TradoM_p11): cytochrome c oxidase subunit II [K02261]
* TRIADDRAFT_60142: hypothetical protein [K02263]
* TRIADDRAFT_22356: expressed hypothetical protein [K02264]
* TRIADDRAFT_64068: expressed hypothetical protein [K02265]
* TRIADDRAFT_21297: hypothetical protein [K02267]
* TRIADDRAFT_37145: hypothetical protein [K02258]
* TRIADDRAFT_32984: hypothetical protein [K02259; EC 1.17.99.9]
* TRIADDRAFT_37718: expressed hypothetical protein [K02260]
* TRIADDRAFT_37186: expressed hypothetical protein [K08738]
* TRIADDRAFT_63713: ATP5A1 protein [K02132]
* TRIADDRAFT_63188: expressed hypothetical protein [K02136]
* TRIADDRAFT_64074: expressed hypothetical protein [K02134]
* TRIADDRAFT_63937: expressed hypothetical protein [K02137]
* ATP6 (TradoM_p02): ATP synthase F0 subunit a [K02126]
* TRIADDRAFT_63741: expressed hypothetical protein [K02127]
* TRIADDRAFT_37048: ATPase subunit 9 [K02128]
* TRIADDRAFT_49770: hypothetical protein [K02128]
* TRIADDRAFT_36784: expressed hypothetical protein [K02138]
* TRIADDRAFT_51313: hypothetical protein [K02140]
* TRIADDRAFT_38228: expressed hypothetical protein [K02131]
* TRIADDRAFT_50246: hypothetical protein [K02145; EC 7.1.2.2]
* TRIADDRAFT_32492: hypothetical protein [K02147]
* TRIADDRAFT_19844: hypothetical protein [K02148]
* TRIADDRAFT_63587: expressed hypothetical protein [K02149]
* TRIADDRAFT_63784: expressed hypothetical protein [K02150]
* TRIADDRAFT_37267: expressed hypothetical protein [K02151]
* TRIADDRAFT_63629: expressed hypothetical protein [K02152]
* TRIADDRAFT_36227: hypothetical protein [K02144]
* TRIADDRAFT_30908: hypothetical protein [K02154]
* TRIADDRAFT_63669: hypothetical protein [K02154]
* TRIADDRAFT_63670: hypothetical protein [K02154]
* TRIADDRAFT_63114: hypothetical protein [K02155]
* TRIADDRAFT_64078: expressed hypothetical protein [K03661]
* TRIADDRAFT_37067: expressed hypothetical protein [K02146]
* TRIADDRAFT_63123: expressed hypothetical protein [K02153]
* TRIADDRAFT_32553: hypothetical protein [K11725; EC 3.6.1.1, 3.1.3.-]
* TRIADDRAFT_63891: expressed hypothetical protein [K11726; EC 3.6.1.1]

[Modules complete in this genome]
* Succinate dehydrogenase (ubiquinone) (M00148)
* Cytochrome bc1 complex respiratory unit (M00151)
